Fatty acid biosynthesis - Flavobacterium azooxidireducens
KEGG pathway faz00061
Organism: Flavobacterium azooxidireducens (Prokaryotes > Bacteria > Bacteroidota > Flavobacterium)
Projected from a reference pathway through KEGG orthologs, so not all of it need apply to this organism.
Class: Metabolism > Lipid metabolism

Fatty acid biosynthesis, elongation (module M00083, complete in this genome):
(1) Acetyl-[acyl-carrier protein] + Malonyl-[acyl-carrier protein] => Acetoacetyl-[acp]. Acetyl-[acyl-carrier protein] + Malonyl-[acyl-carrier protein] <=> Acetoacetyl-[acp] + CO2 + Acyl-carrier protein (R04355, EC 2.3.1.179, 2.3.1.41). Catalysed by 3-oxoacyl-[acyl-carrier-protein] synthase I: M0M57_03565, M0M57_03580, M0M57_03645; 3-oxoacyl-[acyl-carrier-protein] synthase II: fabF (M0M57_05700).
(2) Acetoacetyl-[acp] <=> (3R)-3-Hydroxybutanoyl-[acyl-carrier protein]. (3R)-3-Hydroxybutanoyl-[acyl-carrier protein] + NADP+ <=> Acetoacetyl-[acp] + NADPH + H+ (R04533, EC 1.1.1.100). Catalysed by 3-oxoacyl-[acyl-carrier protein] reductase: fabG (M0M57_03650), fabG (M0M57_15385).
(3) (3R)-3-Hydroxybutanoyl-[acyl-carrier protein] <=> But-2-enoyl-[acyl-carrier protein]. (3R)-3-Hydroxybutanoyl-[acyl-carrier protein] <=> But-2-enoyl-[acyl-carrier protein] + H2O (R04428, EC 4.2.1.59). Catalysed by 3-hydroxyacyl-[acyl-carrier-protein] dehydratase: M0M57_03530; UDP-3-O-[3-hydroxymyristoyl] N-acetylglucosamine deacetylase / 3-hydroxyacyl-[acyl-carrier-protein] dehydratase: M0M57_15455.
(4) But-2-enoyl-[acyl-carrier protein] <=> Butyryl-[acp]. Butyryl-[acp] + NAD+ <=> But-2-enoyl-[acyl-carrier protein] + NADH + H+ (R04429, EC 1.3.1.9). Catalysed by enoyl-[acyl-carrier protein] reductase I: M0M57_00685; enoyl-[acyl-carrier protein] reductase II: M0M57_01515. Alternatively: Butyryl-[acp] + NADP+ <=> But-2-enoyl-[acyl-carrier protein] + NADPH + H+ (R04430, EC 1.3.1.10). Catalysed by enoyl-[acyl-carrier protein] reductase I: M0M57_00685.
(5) Butyryl-[acp] + Malonyl-[acyl-carrier protein] => 3-Oxohexanoyl-[acp]. Butyryl-[acp] + Malonyl-[acyl-carrier protein] <=> 3-Oxohexanoyl-[acp] + CO2 + Acyl-carrier protein (R04952, EC 2.3.1.179, 2.3.1.41). Catalysed by 3-oxoacyl-[acyl-carrier-protein] synthase I: M0M57_03565, M0M57_03580, M0M57_03645; 3-oxoacyl-[acyl-carrier-protein] synthase II: fabF.
(6) 3-Oxohexanoyl-[acp] <=> (3R)-3-Hydroxyhexanoyl-[acyl-carrier protein]. (3R)-3-Hydroxyhexanoyl-[acyl-carrier protein] + NADP+ <=> 3-Oxohexanoyl-[acp] + NADPH + H+ (R04953, EC 1.1.1.100). Catalysed by 3-oxoacyl-[acyl-carrier protein] reductase: fabG.
(7) (3R)-3-Hydroxyhexanoyl-[acyl-carrier protein] <=> trans-Hex-2-enoyl-[acp]. (3R)-3-Hydroxyhexanoyl-[acyl-carrier protein] <=> trans-Hex-2-enoyl-[acp] + H2O (R04954, EC 4.2.1.59). Catalysed by 3-hydroxyacyl-[acyl-carrier-protein] dehydratase: M0M57_03530; UDP-3-O-[3-hydroxymyristoyl] N-acetylglucosamine deacetylase / 3-hydroxyacyl-[acyl-carrier-protein] dehydratase: M0M57_15455.
(8) trans-Hex-2-enoyl-[acp] <=> Hexanoyl-[acp]. Hexanoyl-[acp] + NAD+ <=> trans-Hex-2-enoyl-[acp] + NADH + H+ (R04955, EC 1.3.1.9). Catalysed by enoyl-[acyl-carrier protein] reductase I: M0M57_00685; enoyl-[acyl-carrier protein] reductase II: M0M57_01515. Alternatively: Hexanoyl-[acp] + NADP+ <=> trans-Hex-2-enoyl-[acp] + NADPH + H+ (R04956, EC 1.3.1.10). Catalysed by enoyl-[acyl-carrier protein] reductase I: M0M57_00685.
(9) Hexanoyl-[acp] + Malonyl-[acyl-carrier protein] => 3-Oxooctanoyl-[acp]. Hexanoyl-[acp] + Malonyl-[acyl-carrier protein] <=> 3-Oxooctanoyl-[acp] + CO2 + Acyl-carrier protein (R04957, EC 2.3.1.179, 2.3.1.41). Catalysed by 3-oxoacyl-[acyl-carrier-protein] synthase I: M0M57_03565, M0M57_03580, M0M57_03645; 3-oxoacyl-[acyl-carrier-protein] synthase II: fabF.
(10) 3-Oxooctanoyl-[acp] <=> (3R)-3-Hydroxyoctanoyl-[acyl-carrier protein]. (3R)-3-Hydroxyoctanoyl-[acyl-carrier protein] + NADP+ <=> 3-Oxooctanoyl-[acp] + NADPH + H+ (R04536, EC 1.1.1.100). Catalysed by 3-oxoacyl-[acyl-carrier protein] reductase: fabG.
(11) (3R)-3-Hydroxyoctanoyl-[acyl-carrier protein] <=> trans-Oct-2-enoyl-[acp]. (3R)-3-Hydroxyoctanoyl-[acyl-carrier protein] <=> trans-Oct-2-enoyl-[acp] + H2O (R04537, EC 4.2.1.59). Catalysed by 3-hydroxyacyl-[acyl-carrier-protein] dehydratase: M0M57_03530; UDP-3-O-[3-hydroxymyristoyl] N-acetylglucosamine deacetylase / 3-hydroxyacyl-[acyl-carrier-protein] dehydratase: M0M57_15455.
(12) trans-Oct-2-enoyl-[acp] <=> Octanoyl-[acp]. Octanoyl-[acp] + NAD+ <=> trans-Oct-2-enoyl-[acp] + NADH + H+ (R04958, EC 1.3.1.9). Catalysed by enoyl-[acyl-carrier protein] reductase I: M0M57_00685; enoyl-[acyl-carrier protein] reductase II: M0M57_01515. Alternatively: Octanoyl-[acp] + NADP+ <=> trans-Oct-2-enoyl-[acp] + NADPH + H+ (R04959, EC 1.3.1.10). Catalysed by enoyl-[acyl-carrier protein] reductase I: M0M57_00685.
(13) Octanoyl-[acp] + Malonyl-[acyl-carrier protein] => 3-Oxodecanoyl-[acp]. Octanoyl-[acp] + Malonyl-[acyl-carrier protein] <=> 3-Oxodecanoyl-[acp] + CO2 + Acyl-carrier protein (R04960, EC 2.3.1.179, 2.3.1.41). Catalysed by 3-oxoacyl-[acyl-carrier-protein] synthase I: M0M57_03565, M0M57_03580, M0M57_03645; 3-oxoacyl-[acyl-carrier-protein] synthase II: fabF.
(14) 3-Oxodecanoyl-[acp] <=> (3R)-3-Hydroxydecanoyl-[acyl-carrier protein]. (3R)-3-Hydroxydecanoyl-[acyl-carrier protein] + NADP+ <=> 3-Oxodecanoyl-[acp] + NADPH (R04534, EC 1.1.1.100). Catalysed by 3-oxoacyl-[acyl-carrier protein] reductase: fabG.
(15) (3R)-3-Hydroxydecanoyl-[acyl-carrier protein] <=> trans-Dec-2-enoyl-[acp]. (3R)-3-Hydroxydecanoyl-[acyl-carrier protein] <=> trans-Dec-2-enoyl-[acp] + H2O (R04535, EC 4.2.1.59). Catalysed by 3-hydroxyacyl-[acyl-carrier-protein] dehydratase: M0M57_03530; UDP-3-O-[3-hydroxymyristoyl] N-acetylglucosamine deacetylase / 3-hydroxyacyl-[acyl-carrier-protein] dehydratase: M0M57_15455.
(16) trans-Dec-2-enoyl-[acp] <=> Decanoyl-[acp]. Decanoyl-[acp] + NAD+ <=> trans-Dec-2-enoyl-[acp] + NADH + H+ (R04961, EC 1.3.1.9). Catalysed by enoyl-[acyl-carrier protein] reductase I: M0M57_00685; enoyl-[acyl-carrier protein] reductase II: M0M57_01515. Alternatively: Decanoyl-[acp] + NADP+ <=> trans-Dec-2-enoyl-[acp] + NADPH + H+ (R04962, EC 1.3.1.10). Catalysed by enoyl-[acyl-carrier protein] reductase I: M0M57_00685.
(17) Decanoyl-[acp] + Malonyl-[acyl-carrier protein] => 3-Oxododecanoyl-[acp]. Decanoyl-[acp] + Malonyl-[acyl-carrier protein] <=> 3-Oxododecanoyl-[acp] + CO2 + Acyl-carrier protein (R04963, EC 2.3.1.179, 2.3.1.41). Catalysed by 3-oxoacyl-[acyl-carrier-protein] synthase I: M0M57_03565, M0M57_03580, M0M57_03645; 3-oxoacyl-[acyl-carrier-protein] synthase II: fabF.
(18) 3-Oxododecanoyl-[acp] <=> (3R)-3-Hydroxydodecanoyl-[acyl-carrier protein]. (3R)-3-Hydroxydodecanoyl-[acyl-carrier protein] + NADP+ <=> 3-Oxododecanoyl-[acp] + NADPH + H+ (R04964, EC 1.1.1.100). Catalysed by 3-oxoacyl-[acyl-carrier protein] reductase: fabG.
(19) (3R)-3-Hydroxydodecanoyl-[acyl-carrier protein] <=> trans-Dodec-2-enoyl-[acp]. (3R)-3-Hydroxydodecanoyl-[acyl-carrier protein] <=> trans-Dodec-2-enoyl-[acp] + H2O (R04965, EC 4.2.1.59). Catalysed by 3-hydroxyacyl-[acyl-carrier-protein] dehydratase: M0M57_03530; UDP-3-O-[3-hydroxymyristoyl] N-acetylglucosamine deacetylase / 3-hydroxyacyl-[acyl-carrier-protein] dehydratase: M0M57_15455.
(20) trans-Dodec-2-enoyl-[acp] <=> Dodecanoyl-[acyl-carrier protein]. Dodecanoyl-[acyl-carrier protein] + NAD+ <=> trans-Dodec-2-enoyl-[acp] + NADH + H+ (R04724, EC 1.3.1.9). Catalysed by enoyl-[acyl-carrier protein] reductase I: M0M57_00685; enoyl-[acyl-carrier protein] reductase II: M0M57_01515. Alternatively: Dodecanoyl-[acyl-carrier protein] + NADP+ <=> trans-Dodec-2-enoyl-[acp] + NADPH + H+ (R04725, EC 1.3.1.10). Catalysed by enoyl-[acyl-carrier protein] reductase I: M0M57_00685.
(21) Dodecanoyl-[acyl-carrier protein] + Malonyl-[acyl-carrier protein] => 3-Oxotetradecanoyl-[acp]. Dodecanoyl-[acyl-carrier protein] + Malonyl-[acyl-carrier protein] <=> 3-Oxotetradecanoyl-[acp] + CO2 + Acyl-carrier protein (R04726, EC 2.3.1.179, 2.3.1.41). Catalysed by 3-oxoacyl-[acyl-carrier-protein] synthase I: M0M57_03565, M0M57_03580, M0M57_03645; 3-oxoacyl-[acyl-carrier-protein] synthase II: fabF.
(22) 3-Oxotetradecanoyl-[acp] <=> (3R)-3-Hydroxytetradecanoyl-[acyl-carrier protein]. (3R)-3-Hydroxytetradecanoyl-[acyl-carrier protein] + NADP+ <=> 3-Oxotetradecanoyl-[acp] + NADPH + H+ (R04566, EC 1.1.1.100). Catalysed by 3-oxoacyl-[acyl-carrier protein] reductase: fabG.
(23) (3R)-3-Hydroxytetradecanoyl-[acyl-carrier protein] <=> trans-Tetradec-2-enoyl-[acp]. (3R)-3-Hydroxytetradecanoyl-[acyl-carrier protein] <=> trans-Tetradec-2-enoyl-[acp] + H2O (R04568, EC 4.2.1.59). Catalysed by 3-hydroxyacyl-[acyl-carrier-protein] dehydratase: M0M57_03530; UDP-3-O-[3-hydroxymyristoyl] N-acetylglucosamine deacetylase / 3-hydroxyacyl-[acyl-carrier-protein] dehydratase: M0M57_15455.
(24) trans-Tetradec-2-enoyl-[acp] <=> Tetradecanoyl-[acp]. Tetradecanoyl-[acp] + NAD+ <=> trans-Tetradec-2-enoyl-[acp] + NADH + H+ (R04966, EC 1.3.1.9). Catalysed by enoyl-[acyl-carrier protein] reductase I: M0M57_00685; enoyl-[acyl-carrier protein] reductase II: M0M57_01515. Alternatively: Tetradecanoyl-[acp] + NADP+ <=> trans-Tetradec-2-enoyl-[acp] + NADPH + H+ (R04967, EC 1.3.1.10). Catalysed by enoyl-[acyl-carrier protein] reductase I: M0M57_00685.
(25) Tetradecanoyl-[acp] + Malonyl-[acyl-carrier protein] => 3-Oxohexadecanoyl-[acp]. Tetradecanoyl-[acp] + Malonyl-[acyl-carrier protein] <=> 3-Oxohexadecanoyl-[acp] + CO2 + Acyl-carrier protein (R04968, EC 2.3.1.179, 2.3.1.41). Catalysed by 3-oxoacyl-[acyl-carrier-protein] synthase I: M0M57_03565, M0M57_03580, M0M57_03645; 3-oxoacyl-[acyl-carrier-protein] synthase II: fabF.
(26) 3-Oxohexadecanoyl-[acp] <=> (3R)-3-Hydroxypalmitoyl-[acyl-carrier protein]. (3R)-3-Hydroxypalmitoyl-[acyl-carrier protein] + NADP+ <=> 3-Oxohexadecanoyl-[acp] + NADPH + H+ (R04543, EC 1.1.1.100). Catalysed by 3-oxoacyl-[acyl-carrier protein] reductase: fabG.
(27) (3R)-3-Hydroxypalmitoyl-[acyl-carrier protein] <=> trans-Hexadec-2-enoyl-[acp]. (3R)-3-Hydroxypalmitoyl-[acyl-carrier protein] <=> trans-Hexadec-2-enoyl-[acp] + H2O (R04544, EC 4.2.1.59). Catalysed by 3-hydroxyacyl-[acyl-carrier-protein] dehydratase: M0M57_03530; UDP-3-O-[3-hydroxymyristoyl] N-acetylglucosamine deacetylase / 3-hydroxyacyl-[acyl-carrier-protein] dehydratase: M0M57_15455.
(28) trans-Hexadec-2-enoyl-[acp] <=> Hexadecanoyl-[acp]. Hexadecanoyl-[acp] + NAD+ <=> trans-Hexadec-2-enoyl-[acp] + NADH + H+ (R04969, EC 1.3.1.9). Catalysed by enoyl-[acyl-carrier protein] reductase I: M0M57_00685; enoyl-[acyl-carrier protein] reductase II: M0M57_01515. Alternatively: Hexadecanoyl-[acp] + NADP+ <=> trans-Hexadec-2-enoyl-[acp] + NADPH + H+ (R04970, EC 1.3.1.10). Catalysed by enoyl-[acyl-carrier protein] reductase I: M0M57_00685.

Fatty acid biosynthesis, initiation (module M00082, complete in this genome):
(1) Acetyl-CoA <=> Malonyl-CoA. ATP + Acetyl-CoA + HCO3- <=> ADP + Orthophosphate + Malonyl-CoA (R00742, EC 6.4.1.2). Catalysed by acetyl-CoA carboxylase, biotin carboxylase subunit: accC (M0M57_07580); acetyl-CoA carboxylase carboxyl transferase subunit alpha: M0M57_13225; acetyl-CoA carboxylase carboxyl transferase subunit beta: accD (M0M57_09255); acetyl-CoA carboxylase biotin carboxyl carrier protein: accB (M0M57_07575).
(2) Malonyl-CoA => Malonyl-[acyl-carrier protein]. Malonyl-CoA + Acyl-carrier protein <=> CoA + Malonyl-[acyl-carrier protein] (R01626, EC 2.3.1.39). Catalysed by [acyl-carrier-protein] S-malonyltransferase: fabD (M0M57_04170).
(3) From the substrate of step 1: Acetyl-CoA => Acetyl-[acyl-carrier protein]. Reaction R01624. No gene is listed for this step.
(4) Acetyl-[acyl-carrier protein] + Malonyl-[acyl-carrier protein] => Acetoacetyl-[acp]. Reaction R04355 (M0M57_03565, M0M57_03580, M0M57_03645, fabF), as in step 1 of module M00083.
Alternative to steps 3-4: Acetyl-CoA + Malonyl-[acyl-carrier protein] => Acetoacetyl-[acp]. Acetyl-CoA + Malonyl-[acyl-carrier protein] <=> Acetoacetyl-[acp] + CoA + CO2 (R10707, EC 2.3.1.180). Catalysed by 3-oxoacyl-[acyl-carrier-protein] synthase III: M0M57_03620, M0M57_07570, M0M57_09655, M0M57_10605.

Further reactions:
Hexadecanoic acid => Palmitoyl-CoA. ATP + Hexadecanoic acid + CoA <=> AMP + Palmitoyl-CoA + Diphosphate (R01280, EC 6.2.1.3). Catalysed by long-chain-fatty-acid---CoA ligase: M0M57_12620.
Acyl-[acyl-carrier protein] + Malonyl-[acyl-carrier protein] => 3-Oxoacyl-[acyl-carrier protein]. Acyl-[acyl-carrier protein] + Malonyl-[acyl-carrier protein] <=> 3-Oxoacyl-[acyl-carrier protein] + CO2 + Acyl-carrier protein (R02768, EC 2.3.1.179, 2.3.1.41). Catalysed by 3-oxoacyl-[acyl-carrier-protein] synthase I: M0M57_03565, M0M57_03580, M0M57_03645; 3-oxoacyl-[acyl-carrier-protein] synthase II: fabF.
3-Oxoacyl-[acyl-carrier protein] <=> (3R)-3-Hydroxyacyl-[acyl-carrier protein]. (3R)-3-Hydroxyacyl-[acyl-carrier protein] + NADP+ <=> 3-Oxoacyl-[acyl-carrier protein] + NADPH + H+ (R02767, EC 1.1.1.100). Catalysed by 3-oxoacyl-[acyl-carrier protein] reductase: fabG.
(3R)-3-Hydroxyacyl-[acyl-carrier protein] <=> trans-2,3-Dehydroacyl-[acyl-carrier protein]. (3R)-3-Hydroxyacyl-[acyl-carrier protein] <=> trans-2,3-Dehydroacyl-[acyl-carrier protein] + H2O (R10208, EC 4.2.1.59). Catalysed by 3-hydroxyacyl-[acyl-carrier-protein] dehydratase: M0M57_03530; UDP-3-O-[3-hydroxymyristoyl] N-acetylglucosamine deacetylase / 3-hydroxyacyl-[acyl-carrier-protein] dehydratase: M0M57_15455.
trans-2,3-Dehydroacyl-[acyl-carrier protein] <=> Acyl-[acyl-carrier protein]. Acyl-[acyl-carrier protein] + NAD+ <=> trans-2,3-Dehydroacyl-[acyl-carrier protein] + NADH + H+ (R01403, EC 1.3.1.9). Catalysed by enoyl-[acyl-carrier protein] reductase I: M0M57_00685; enoyl-[acyl-carrier protein] reductase II: M0M57_01515.
trans-2,3-Dehydroacyl-[acyl-carrier protein] <=> Acyl-[acyl-carrier protein]. Acyl-[acyl-carrier protein] + NADP+ <=> trans-2,3-Dehydroacyl-[acyl-carrier protein] + NADPH + H+ (R01404, EC 1.3.1.10). Catalysed by enoyl-[acyl-carrier protein] reductase I: M0M57_00685.
Hexadecanoyl-[acp] + Malonyl-[acyl-carrier protein] => 3-Oxostearoyl-[acp]. Hexadecanoyl-[acp] + Malonyl-[acyl-carrier protein] <=> 3-Oxostearoyl-[acp] + Acyl-carrier protein + CO2 (R07762, EC 2.3.1.179, 2.3.1.41). Catalysed by 3-oxoacyl-[acyl-carrier-protein] synthase I: M0M57_03565, M0M57_03580, M0M57_03645; 3-oxoacyl-[acyl-carrier-protein] synthase II: fabF.
3-Oxostearoyl-[acp] <=> (3R)-3-Hydroxyoctadecanoyl-[acyl-carrier protein]. 3-Oxostearoyl-[acp] + NADPH + H+ <=> (3R)-3-Hydroxyoctadecanoyl-[acyl-carrier protein] + NADP+ (R07763, EC 1.1.1.100). Catalysed by 3-oxoacyl-[acyl-carrier protein] reductase: fabG.
(3R)-3-Hydroxyoctadecanoyl-[acyl-carrier protein] <=> (2E)-Octadecenoyl-[acp]. (3R)-3-Hydroxyoctadecanoyl-[acyl-carrier protein] <=> (2E)-Octadecenoyl-[acp] + H2O (R07764, EC 2.3.1.-, 4.2.1.-). Catalysed by 3-hydroxyacyl-[acyl-carrier-protein] dehydratase: M0M57_03530.
(2E)-Octadecenoyl-[acp] <=> Octadecanoyl-[acyl-carrier protein]. (2E)-Octadecenoyl-[acp] + NADH + H+ <=> Octadecanoyl-[acyl-carrier protein] + NAD+ (R07765, EC 1.3.1.9). Catalysed by enoyl-[acyl-carrier protein] reductase I: M0M57_00685; enoyl-[acyl-carrier protein] reductase II: M0M57_01515.
Octadecanoyl-[acyl-carrier protein] => Oleoyl-[acyl-carrier protein]. Octadecanoyl-[acyl-carrier protein] + 2 Reduced ferredoxin + Oxygen + 2 H+ <=> Oleoyl-[acyl-carrier protein] + 2 Oxidized ferredoxin + 2 H2O (R03370, EC 1.14.19.2). Catalysed by acyl-[acyl-carrier protein] desaturase: M0M57_06230.
Hexadecanoyl-[acp] => Hexadecenoyl-[acyl-carrier protein]. Hexadecanoyl-[acp] + 2 Reduced ferredoxin + Oxygen + 2 H+ <=> Hexadecenoyl-[acyl-carrier protein] + 2 Oxidized ferredoxin + 2 H2O (R08161, EC 1.14.19.2). Catalysed by acyl-[acyl-carrier protein] desaturase: M0M57_06230.
Long-chain fatty acid => Long-chain acyl-CoA. ATP + Long-chain fatty acid + CoA <=> AMP + Diphosphate + Long-chain acyl-CoA (R00390, EC 6.2.1.3). Catalysed by long-chain-fatty-acid---CoA ligase: M0M57_12620.

Other genes on the map:
M0M57_03570: phosphopantetheine-binding protein [K02078]
M0M57_03640: phosphopantetheine-binding protein [K02078]
M0M57_05695: acyl carrier protein [K02078]

Modules complete in this genome:
beta-Oxidation, acyl-CoA synthesis (M00086)
Fatty acid biosynthesis, initiation (M00082)
Fatty acid biosynthesis, elongation (M00083)
